GMP biosynthesis in Thalassotalea euphylliae

Class: Purine metabolism. Proteins placed by automatic annotation (unreviewed entries).

Sub-pathway: GMP from XMP (L-Gln route)
Step 1 of 1: GMP synthase (glutamine-hydrolyzing) (EC 6.3.5.2). Genes: guaA (DXX94_07000, A0A3E0U160)
  XMP + L-glutamine + ATP + H2O = GMP + L-glutamate + AMP + diphosphate + 2 H(+) [RHEA:11680]
